One subsystem of EMBL GEMs Aestuariibacter aggregatus CGMCC 1 8995, a genome-scale metabolic model of Aestuariibacter aggregatus CGMCC 1 8995: 3 reactions and 3 genes.
The model file names no subsystems; reactions are grouped by the subsystem or pathway that their identifiers have in BiGG, VMH, KEGG or MetaCyc, so a group may be only a fragment of its pathway.

1. Acyl-CoA dehydrogenase (butanoyl-CoA), EC 1.3.99.2
   Crotonoyl-CoA + H+ + Nicotinamide adenine dinucleotide - reduced → Butanoyl-CoA + Nicotinamide adenine dinucleotide  (cytosol)
   Genes: WP_073321237.1

2. Acyl-CoA dehydrogenase (hexanoyl-CoA), EC 1.3.1.44
   H+ + Trans-Hex-2-enoyl-CoA + Nicotinamide adenine dinucleotide - reduced → Hexanoyl-CoA (n-C6:0CoA) + Nicotinamide adenine dinucleotide  (cytosol)
   Genes: WP_073321237.1 or WP_073324633.1

3. Fatty acid  CoA ligase  tetradecanoate
   ATP + Coenzyme A + Tetradecanoate (n-C14:0) → AMP + Diphosphate + Tetradecanoyl-CoA (n-C14:0CoA)  (cytosol)
   Genes: WP_073324064.1

Subsystem: Fatty Acid Degradation